Gut microbiome atlas model msp_0608: Glycerolipid metabolism
Organism: Muribaculaceae bacterium sp7 (metagenomic species pangenome msp_0608)
7 reactions.
The model file names no subsystems; reactions are grouped by the subsystem or pathway that their identifiers have in BiGG, VMH, KEGG or MetaCyc, so a group may be only a fragment of its pathway.

- NADH + H+ + D-Glyceraldehyde -> NAD + Glycerol in the cytosol. Glycerol:NAD+ oxidoreductase (EC 1.1.1.1, 1.1.1.2, 1.1.1.21, 1.1.1.72), no gene assigned.
- NADPH + H+ + D-Glyceraldehyde -> NADP + Glycerol in the cytosol. Glycerol:NADP+ oxidoreductase (EC 1.1.1.1, 1.1.1.2, 1.1.1.21, 1.1.1.72), no gene assigned.
- 1-Acyl-sn-glycerol 3-phosphate + Acyl-CoA -> CoA + 1,2-diacyl-sn-glycerol 3-phosphate in the cytosol. 1-acylglycerol-3-phosphate O-acyltransferase (EC 2.3.1.51), no gene assigned.
- Phosphatidylglycerol + Diglucosyl-diacylglycerol <-> 1,2-Diacyl-sn-glycerol + Glycerophosphoglycoglycerolipid in the cytosol. Phosphatidylglycerol:membrane-derived-oligosaccharide-D-glucose (EC 2.7.8.20), no gene assigned.
- ATP + 1,2-Diacyl-sn-glycerol -> ADP + 1,2-diacyl-sn-glycerol 3-phosphate in the cytosol. ATP:1,2-diacylglycerol 3-phosphotransferase (EC 2.7.1.107), no gene assigned.
- H2O + 1,2-Diacyl-sn-glycerol -> Carboxylic acid + H+ + Glyceride in the cytosol. 1,2-Diacyl-sn-glycerol acylhydrolase (EC 3.1.1.3, 3.1.1.79), no gene assigned.
- UDP-glucose + 1,2-Diacyl-sn-glycerol <-> UDP + Glcbeta1->3acyl2Gro in the cytosol. UDPglucose:1,2-diacylglycerol 3-D-glucosyltransferase (EC 2.4.1.157), no gene assigned.